Selenocysteinyl-tRNA(Sec) biosynthesis in Lophiotrema nucula

Class: Aminoacyl-tRNA biosynthesis. Proteins placed by automatic annotation (unreviewed entries).

Member. Genes: BDV96DRAFT_617192 (A0A6A5YIC2)
  GTP + H2O = GDP + phosphate + H(+) [RHEA:19669]
Other members. Genes: BDV96DRAFT_491561 (A0A6A5ZBI8)
